A KEGG organism pathway
Organism: Pseudolactococcus carnosus (Prokaryotes > Bacteria > Bacilli > Pseudolactococcus)
Derived from the reference map by orthology, which does not show that the pathway is active here.

## Genes
* BHS00_00280: amino acid ABC transporter substrate-binding protein [K02424]
* BHS00_03340: amino acid ABC transporter substrate-binding protein [K02424]
* BHS00_03155: RNA polymerase sigma factor RpoD [K03086]
* BHS00_09750: RNA polymerase sigma-54 factor [K03092]

This pathway is Flagellar assembly - Pseudolactococcus carnosus.
KEGG pathway lcar02040
Class: Cellular Processes > Cell motility
